Organism: Armillaria solidipes. Proteins placed by automatic annotation (unreviewed entries).

Sub-pathway: L-valine from pyruvate
Step 1 of 4: acetolactate synthase (EC 2.2.1.6). Genes: ARMSODRAFT_947854 (A0A2H3CC03)
  2 pyruvate + H(+) = (2S)-2-acetolactate + CO2 [RHEA:25249]
Step 2 of 4: ketol-acid reductoisomerase (NADP(+)) (EC 1.1.1.86); ketol-acid reductoisomerase [NAD(P)(+)] (EC 1.1.1.383). Genes: ARMSODRAFT_985377 (A0A2H3CF79)
  (2R)-2,3-dihydroxy-3-methylbutanoate + NADP(+) = (2S)-2-acetolactate + NADPH + H(+) [RHEA:22068]
  (2R,3R)-2,3-dihydroxy-3-methylpentanoate + NADP(+) = (S)-2-ethyl-2-hydroxy-3-oxobutanoate + NADPH + H(+) [RHEA:13493]
Step 3 of 4: dihydroxy-acid dehydratase (EC 4.2.1.9). Genes: ARMSODRAFT_83294 (A0A2H3AIY2), ARMSODRAFT_951167 (A0A2H3C782)
  (2R,3R)-2,3-dihydroxy-3-methylpentanoate = (S)-3-methyl-2-oxopentanoate + H2O [RHEA:27694]
  (2R)-2,3-dihydroxy-3-methylbutanoate = 3-methyl-2-oxobutanoate + H2O [RHEA:24809]

Not placed at a step:
Other members. Genes: ARMSODRAFT_952809 (A0A2H3BS41)

Pathway: L-valine biosynthesis (amino-acid biosynthesis) in Armillaria solidipes.
